# SLC39A1
Organism: Homo sapiens

Predicted complexes listed under this subunit:
1. CRELD1, SLC39A1 [hu.MAP]
2. SORBS3, SLC39A1 [hu.MAP3]
3. SORBS3, ANKRD54, SLC39A1 [hu.MAP3]
4. PIGP, PIGC, PIGQ, SLC39A1 [Compleat, NetworkBlast]